Glycogen biosynthesis in Cordyceps javanica

Class: Glycan biosynthesis. Proteins placed by automatic annotation (unreviewed entries).

Member: glycogen(starch) synthase (EC 2.4.1.11). Genes: IF1G_09205 (A0A545VQS3)
  [(1->4)-alpha-D-glucosyl](n) + UDP-alpha-D-glucose = [(1->4)-alpha-D-glucosyl](n+1) + UDP + H(+) [RHEA:18549]
Other members. Genes: IF1G_08484 (A0A545USX8)
